Pathway: Glycerolipid metabolism - Flavobacterium arcticum
KEGG pathway fat00561
Organism: Flavobacterium arcticum (Prokaryotes > Bacteria > Bacteroidota > Flavobacterium)
The steps and any description are KEGG's general ones. This genome's genes are matched to them by orthology.
Class: Metabolism > Lipid metabolism

## Reactions
1-Acyl-sn-glycerol 3-phosphate => Phosphatidate. Phosphatidate + CoA <=> 1-Acyl-sn-glycerol 3-phosphate + Acyl-CoA (R02241, EC 2.3.1.51). Catalysed by 1-acyl-sn-glycerol-3-phosphate acyltransferase: DVK85_05585, DVK85_05800.
1,2-Diacyl-sn-glycerol => Phosphatidate. ATP + 1,2-Diacyl-sn-glycerol <=> ADP + Phosphatidate (R02240, EC 2.7.1.107). Catalysed by diacylglycerol kinase (ATP): DVK85_09730; diacylglycerol kinase (ATP): DVK85_02965.
Digalactosyl-diacylglycerol => 1,2-Diacyl-3-beta-D-galactosyl-sn-glycerol. Digalactosyl-diacylglycerol + H2O <=> 1,2-Diacyl-3-beta-D-galactosyl-sn-glycerol + D-Galactose (R04470, EC 3.2.1.22). Catalysed by alpha-galactosidase: DVK85_01135.
